Organism: Ananas comosus
Source: MapMan bin assignment (PLAZA 5.0)

Genes assigned to this bin (1):
- Aco001236

MapMan bin: Protein homeostasis > protein quality control > smallHsp holdase chaperone activities > class-M-I protein
Identifier: 19.1.8.8
Parent bin: Protein homeostasis > protein quality control > smallHsp holdase chaperone activities
